MapMan bin: Photosynthesis > calvin cycle > ribulose-1,5-bisphosphat carboxylase/oxygenase (RuBisCo) activity
Species: Solanum lycopersicum
Database: MapMan bin assignment (PLAZA 5.0)
Identifier: 1.2.1
Parent bin: Photosynthesis > calvin cycle
Child terms with annotated genes: Photosynthesis > calvin cycle > ribulose-1,5-bisphosphat carboxylase/oxygenase (RuBisCo) activity > RuBisCo heterodimer (6); Photosynthesis > calvin cycle > ribulose-1,5-bisphosphat carboxylase/oxygenase (RuBisCo) activity > RuBisCo assembly (16); Photosynthesis > calvin cycle > ribulose-1,5-bisphosphat carboxylase/oxygenase (RuBisCo) activity > RuBisCo regulation (7)

Photosynthesis > calvin cycle > ribulose-1,5-bisphosphat carboxylase/oxygenase (RuBisCo) activity > RuBisCo heterodimer (6):
LOC101257875, LOC543974, rbcS1, RBCS4, Solyc00g500063.1, Solyc02g085940.4

Photosynthesis > calvin cycle > ribulose-1,5-bisphosphat carboxylase/oxygenase (RuBisCo) activity > RuBisCo assembly (16):
Solyc12g009250.3, LOC101257241, Solyc02g081060.4, LOC101249788, Solyc05g010240.4, Solyc11g006060.2, LOC101253117, LOC101259113, Solyc03g094175.1, LOC101246564, Cpn21, LOC101265242, Solyc03g094177.1, LOC101246758, LOC101259035, LOC101266598

Photosynthesis > calvin cycle > ribulose-1,5-bisphosphat carboxylase/oxygenase (RuBisCo) activity > RuBisCo regulation (7):
LOC101247926 LOC101249777 LOC101250725 LOC101257160 LOC101259632 Solyc01g111020.3 Solyc05g013150.4
